D-alanine biosynthesis in Flavobacterium aquariorum

Class: Amino-acid biosynthesis. Proteins placed by automatic annotation (unreviewed entries).

Sub-pathway: D-alanine from L-alanine
Step 1 of 1: alanine racemase (EC 5.1.1.1). Genes: DOS84_00600 (A0A2W7TX64)
  L-alanine = D-alanine [RHEA:20249]
